Organism: Marilutibacter spongiae. Proteins placed by automatic annotation (unreviewed entries).

Sub-pathway: ppGpp from GDP
Step 1 of 1: guanosine-3',5'-bis(diphosphate) 3'-diphosphatase (EC 3.1.7.2). Genes: H4F98_06405 (A0A7W3TKW3)
  guanosine 3',5'-bis(diphosphate) + H2O = GDP + diphosphate + H(+) [RHEA:14253]

Pathway: ppGpp biosynthesis (purine metabolism) in Marilutibacter spongiae.
